Pathway: Valine, leucine and isoleucine biosynthesis - Corynebacterium urogenitale
KEGG pathway cuo00290
Organism: Corynebacterium urogenitale (Prokaryotes > Bacteria > Actinomycetota > Corynebacterium)
Derived from the reference map by orthology, which does not show that the pathway is active here.
Class: Metabolism > Amino acid metabolism

[Valine/isoleucine biosynthesis, pyruvate => valine / 2-oxobutanoate => isoleucine (module M00019, complete in this genome)]
Step 1: Pyruvate => (S)-2-Acetolactate. (S)-2-Acetolactate + CO2 <=> 2 Pyruvate (R00226, EC 2.2.1.6). Catalysed by acetolactate synthase I/II/III large subunit: ilvB (CUROG_06480); acetolactate synthase I/III small subunit: ilvH (CUROG_06475).
Step 2: (S)-2-Acetolactate <=> 3-Hydroxy-3-methyl-2-oxobutanoic acid (R05071, EC 1.1.1.86). Catalysed by ketol-acid reductoisomerase: ilvC (CUROG_06470).
Step 3: 3-Hydroxy-3-methyl-2-oxobutanoic acid <=> (R)-2,3-Dihydroxy-3-methylbutanoate. (R)-2,3-Dihydroxy-3-methylbutanoate + NADP+ <=> 3-Hydroxy-3-methyl-2-oxobutanoic acid + NADPH + H+ (R04440, EC 1.1.1.86). Catalysed by ketol-acid reductoisomerase: ilvC.
* Alternative to steps 2-3: (S)-2-Acetolactate => (R)-2,3-Dihydroxy-3-methylbutanoate. (R)-2,3-Dihydroxy-3-methylbutanoate + NADP+ <=> (S)-2-Acetolactate + NADPH + H+ (R04439, EC 1.1.1.86). Catalysed by ketol-acid reductoisomerase: ilvC.
Step 4: (R)-2,3-Dihydroxy-3-methylbutanoate => 3-Methyl-2-oxobutanoic acid. (R)-2,3-Dihydroxy-3-methylbutanoate <=> 3-Methyl-2-oxobutanoic acid + H2O (R04441, EC 4.2.1.9). Catalysed by dihydroxy-acid dehydratase: ilvD (CUROG_06495).
Step 5: 3-Methyl-2-oxobutanoic acid => L-Valine. L-Valine + 2-Oxoglutarate <=> 3-Methyl-2-oxobutanoic acid + L-Glutamate (R01214, EC 2.6.1.42). Catalysed by branched-chain amino acid aminotransferase: ilvE (CUROG_03660).
Step 6: New starting compound: 2-Oxobutanoate => (S)-2-Aceto-2-hydroxybutanoate. Pyruvate + 2-Oxobutanoate <=> (S)-2-Aceto-2-hydroxybutanoate + CO2 (R08648, EC 2.2.1.6). Catalysed by acetolactate synthase I/II/III large subunit: ilvB; acetolactate synthase I/III small subunit: ilvH.
Step 7: (S)-2-Aceto-2-hydroxybutanoate <=> (R)-3-Hydroxy-3-methyl-2-oxopentanoate (R05069, EC 1.1.1.86). Catalysed by ketol-acid reductoisomerase: ilvC.
Step 8: (R)-3-Hydroxy-3-methyl-2-oxopentanoate <=> (R)-2,3-Dihydroxy-3-methylpentanoate. (R)-2,3-Dihydroxy-3-methylpentanoate + NADP+ <=> (R)-3-Hydroxy-3-methyl-2-oxopentanoate + NADPH + H+ (R05068, EC 1.1.1.86). Catalysed by ketol-acid reductoisomerase: ilvC.
Step 9: (R)-2,3-Dihydroxy-3-methylpentanoate => (S)-3-Methyl-2-oxopentanoic acid. (R)-2,3-Dihydroxy-3-methylpentanoate <=> (S)-3-Methyl-2-oxopentanoic acid + H2O (R05070, EC 4.2.1.9). Catalysed by dihydroxy-acid dehydratase: ilvD.
Step 10: (S)-3-Methyl-2-oxopentanoic acid => L-Isoleucine. L-Isoleucine + 2-Oxoglutarate <=> (S)-3-Methyl-2-oxopentanoic acid + L-Glutamate (R02199, EC 2.6.1.42). Catalysed by branched-chain amino acid aminotransferase: ilvE.

[Leucine biosynthesis, 2-oxoisovalerate => 2-oxoisocaproate (module M00432, complete in this genome)]
Step 1: 3-Methyl-2-oxobutanoic acid + Acetyl-CoA => alpha-Isopropylmalate. alpha-Isopropylmalate + CoA <=> Acetyl-CoA + 3-Methyl-2-oxobutanoic acid + H2O (R01213, EC 2.3.3.13). Catalysed by 2-isopropylmalate synthase: leuA (CUROG_09875).
Step 2: alpha-Isopropylmalate <=> (2R,3S)-3-Isopropylmalate. alpha-Isopropylmalate <=> 2-Isopropylmaleate + H2O (R03968, EC 4.2.1.33). Catalysed by 3-isopropylmalate/(R)-2-methylmalate dehydratase large subunit: leuC (CUROG_06275); 3-isopropylmalate/(R)-2-methylmalate dehydratase small subunit: leuD (CUROG_06270). Then: (2R,3S)-3-Isopropylmalate <=> 2-Isopropylmaleate + H2O (R04001, EC 4.2.1.33). Catalysed by 3-isopropylmalate/(R)-2-methylmalate dehydratase large subunit: leuC; 3-isopropylmalate/(R)-2-methylmalate dehydratase small subunit: leuD.
Step 3: (2R,3S)-3-Isopropylmalate => 4-Methyl-2-oxopentanoate. (2R,3S)-3-Isopropylmalate + NAD+ <=> (2S)-2-Isopropyl-3-oxosuccinate + NADH + H+ (R04426, EC 1.1.1.85). Catalysed by 3-isopropylmalate dehydrogenase: leuB (CUROG_06420). Then: 4-Methyl-2-oxopentanoate + CO2 <=> (2S)-2-Isopropyl-3-oxosuccinate (R01652). Non-enzymatic.

[Isoleucine biosynthesis, pyruvate => 2-oxobutanoate (module M00535, partly present)]
Step 1: Pyruvate => (R)-2-Methylmalate. Reaction R07399. No gene is listed for this step.
Step 2: (R)-2-Methylmalate => 2-Methylmaleate. (R)-2-Methylmalate <=> 2-Methylmaleate + H2O (R03896, EC 4.2.1.35). Catalysed by 3-isopropylmalate/(R)-2-methylmalate dehydratase large subunit: leuC; 3-isopropylmalate/(R)-2-methylmalate dehydratase small subunit: leuD.
Step 3: 2-Methylmaleate => D-erythro-3-Methylmalate. 2-Methylmaleate + H2O <=> D-erythro-3-Methylmalate (R03898, EC 4.2.1.35). Catalysed by 3-isopropylmalate/(R)-2-methylmalate dehydratase large subunit: leuC; 3-isopropylmalate/(R)-2-methylmalate dehydratase small subunit: leuD.
Step 4: D-erythro-3-Methylmalate => 2-Oxobutanoate. 2-Oxobutanoate + CO2 + NADH + H+ <=> D-erythro-3-Methylmalate + NAD+ (R00994, EC 1.1.1.85). Catalysed by 3-isopropylmalate dehydrogenase: leuB.

[Further reactions]
* L-Threonine => 2-Oxobutanoate. L-Threonine <=> 2-Oxobutanoate + Ammonia (R00996, EC 4.3.1.19). Catalysed by threonine dehydratase: ilvA (CUROG_06585).
* 3-Methyl-2-oxobutanoic acid <=> L-Valine. L-Valine + Pyruvate <=> 3-Methyl-2-oxobutanoic acid + L-Alanine (R01215, EC 2.6.1.66). Catalysed by alanine-synthesizing transaminase: alaA (CUROG_01215).
* L-Leucine <=> 4-Methyl-2-oxopentanoate. L-Leucine + 2-Oxoglutarate <=> 4-Methyl-2-oxopentanoate + L-Glutamate (R01090, EC 2.6.1.42). Catalysed by branched-chain amino acid aminotransferase: ilvE.

[Modules complete in this genome]
* Valine/isoleucine biosynthesis, pyruvate => valine / 2-oxobutanoate => isoleucine (M00019)
* Isoleucine biosynthesis, threonine => 2-oxobutanoate => isoleucine (M00570)
* Leucine biosynthesis, 2-oxoisovalerate => 2-oxoisocaproate (M00432)
